Acetoin degradation in Streptomyces katrae

Class: Ketone degradation. Proteins placed by automatic annotation (unreviewed entries).

Other members. Genes: VR44_18420 (A0A0F4JEB9)
